Ether lipid biosynthesis in Sarcophilus harrisii

Class: Glycerolipid metabolism. Proteins placed by automatic annotation (unreviewed entries).

Member: alkylglycerone-phosphate synthase (EC 2.5.1.26). Genes: AGPS (A0A7N4NRS8)
  a long chain fatty alcohol + a 1-acylglycerone 3-phosphate = a 1-O-alkylglycerone 3-phosphate + a long-chain fatty acid + H(+) [RHEA:36171]
Member: alkylglycerone-phosphate synthase (EC 2.5.1.26). Genes: AGPS (G3X2F8)
  a long chain fatty alcohol + a 1-acylglycerone 3-phosphate = a 1-O-alkylglycerone 3-phosphate + a long-chain fatty acid + H(+) [RHEA:36171]
  1-hexadecanoylglycerone 3-phosphate + hexadecan-1-ol = 1-O-hexadecylglycerone 3-phosphate + hexadecanoate + H(+) [RHEA:40659]
  1-hexadecanoylglycerone 3-phosphate + a long-chain fatty acid = a 1-acylglycerone 3-phosphate + hexadecanoate [RHEA:40727]
